Peptidoglycan recycling in Shimia isoporae

Class: Cell wall biogenesis. Proteins placed by automatic annotation (unreviewed entries).

Member: anhydro-N-acetylmuramic acid kinase (EC 2.7.1.170). Genes: anmK (BXY66_1273, A0A4R1NVC9)
  1,6-anhydro-N-acetyl-beta-muramate + ATP + H2O = N-acetyl-D-muramate 6-phosphate + ADP + H(+) [RHEA:24952]
